Teichoic acid biosynthesis - Desulfonema limicola
KEGG pathway dli00552
Organism: Desulfonema limicola (Prokaryotes > Bacteria > Thermodesulfobacteriota > Desulfonema)
Derived from the reference map by orthology, which does not show that the pathway is active here.
Class: Metabolism > Glycan biosynthesis and metabolism

Reactions:
- di-trans,poly-cis-Undecaprenyl diphosphate => di-trans,poly-cis-Undecaprenyl phosphate. di-trans,poly-cis-Undecaprenyl diphosphate + H2O <=> di-trans,poly-cis-Undecaprenyl phosphate + Orthophosphate (R05627, EC 3.6.1.27). Catalysed by undecaprenyl-diphosphatase: uppP (dnl_16970).
- UDP-N-acetyl-D-glucosamine + di-trans,poly-cis-Undecaprenyl phosphate => N-Acetyl-alpha-D-glucosaminyl-diphospho-ditrans,octacis-undecaprenol. UDP-N-acetyl-D-glucosamine + di-trans,poly-cis-Undecaprenyl phosphate <=> N-Acetyl-alpha-D-glucosaminyl-diphospho-ditrans,octacis-undecaprenol + UMP (R12859, EC 2.7.8.33). Catalysed by UDP-GlcNAc:undecaprenyl-phosphate/decaprenyl-phosphate GlcNAc-1-phosphate transferase: dnl_57430, dnl_14960, wecA (dnl_17370).
- N-Acetyl-alpha-D-glucosaminyl-diphospho-ditrans,octacis-undecaprenol + UDP-N-acetyl-D-mannosamine => N-Acetyl-beta-D-mannosaminyl-(1->4)-N-acetyl-alpha-D-glucosaminyl-diphospho-ditrans,octacis-undecaprenol. UDP-N-acetyl-D-mannosamine + N-Acetyl-alpha-D-glucosaminyl-diphospho-ditrans,octacis-undecaprenol <=> N-Acetyl-beta-D-mannosaminyl-(1->4)-N-acetyl-alpha-D-glucosaminyl-diphospho-ditrans,octacis-undecaprenol + UDP (R06129, EC 2.4.1.187). Catalysed by N-acetylglucosaminyldiphosphoundecaprenol N-acetyl-beta-D-mannosaminyltransferase: tarA (dnl_57220).
